Pathway: beta-Lactam resistance - Brevibacillus gelatini
KEGG pathway bgel01501
Organism: Brevibacillus gelatini (Prokaryotes > Bacteria > Bacilli > Brevibacillus)
Genes are placed on KEGG's reference pathway by orthology. The organism may not use every step.
Only part of this genome's gene assignments is listed here.
Class: Human Diseases > Drug resistance: antimicrobial

## Interactions and regulation (reference wiring, genes placed by orthology)
* beta-Lactam antibiotics inhibits AAFJ72_11525 [acrA].

## Genes
* AAFJ72_11525: efflux RND transporter periplasmic adaptor subunit [K03585]
